Lacto-N-neotetraose biosynthesis in Methylotenera oryzisoli

Class: Glycan metabolism. Proteins placed by automatic annotation (unreviewed entries).

Other members. Genes: C3Y98_09830 (A0A4Y9VQ24)
